# Peptidoglycan biosynthesis - Pseudomonas knackmussii
KEGG pathway pkc00550
Organism: Pseudomonas knackmussii (Prokaryotes > Bacteria > other Gammaproteobacteria > Pseudomonas)
The steps and any description are KEGG's general ones. This genome's genes are matched to them by orthology.
Class: Metabolism > Glycan biosynthesis and metabolism

## Reactions
  UDP-N-acetyl-alpha-D-glucosamine => UDP-N-acetyl-3-(1-carboxyvinyl)-D-glucosamine. Phosphoenolpyruvate + UDP-N-acetyl-alpha-D-glucosamine <=> UDP-N-acetyl-3-(1-carboxyvinyl)-D-glucosamine + Orthophosphate (R00660, EC 2.5.1.7). Catalysed by UDP-N-acetylglucosamine 1-carboxyvinyltransferase: murA (PKB_4560).
  UDP-N-acetyl-3-(1-carboxyvinyl)-D-glucosamine => UDP-N-acetylmuramate. UDP-N-acetylmuramate + NAD+ <=> UDP-N-acetyl-3-(1-carboxyvinyl)-D-glucosamine + NADH + H+ (R03191, EC 1.3.1.98). Catalysed by UDP-N-acetylmuramate dehydrogenase: murB (PKB_3748).
  UDP-N-acetylmuramate => UDP-N-acetylmuramoyl-L-alanine. ATP + UDP-N-acetylmuramate + L-Alanine <=> ADP + Orthophosphate + UDP-N-acetylmuramoyl-L-alanine (R03193, EC 6.3.2.8). Catalysed by UDP-N-acetylmuramate--alanine ligase: murC (PKB_4519).
  UDP-N-acetylmuramoyl-L-alanine => UDP-N-acetylmuramoyl-L-alanyl-D-glutamate. ATP + UDP-N-acetylmuramoyl-L-alanine + D-Glutamate <=> ADP + Orthophosphate + UDP-N-acetylmuramoyl-L-alanyl-D-glutamate (R02783, EC 6.3.2.9). Catalysed by UDP-N-acetylmuramoylalanine--D-glutamate ligase: murD (PKB_4522).
  UDP-N-acetylmuramoyl-L-alanyl-gamma-D-glutamyl-L-lysine + D-Alanyl-D-alanine => UDPMurNAc(oyl-L-Ala-D-gamma-Glu-L-Lys-D-Ala-D-Ala). ATP + UDP-N-acetylmuramoyl-L-alanyl-gamma-D-glutamyl-L-lysine + D-Alanyl-D-alanine <=> ADP + Orthophosphate + UDPMurNAc(oyl-L-Ala-D-gamma-Glu-L-Lys-D-Ala-D-Ala) (R04573, EC 6.3.2.10). Catalysed by UDP-N-acetylmuramoyl-tripeptide--D-alanyl-D-alanine ligase: murF (PKB_4524).
  UDPMurNAc(oyl-L-Ala-D-gamma-Glu-L-Lys-D-Ala-D-Ala) + di-trans,poly-cis-Undecaprenyl phosphate => MurAc(oyl-L-Ala-D-gamma-Glu-L-Lys-D-Ala-D-Ala)-diphospho-undecaprenol. UDPMurNAc(oyl-L-Ala-D-gamma-Glu-L-Lys-D-Ala-D-Ala) + di-trans,poly-cis-Undecaprenyl phosphate <=> UMP + MurAc(oyl-L-Ala-D-gamma-Glu-L-Lys-D-Ala-D-Ala)-diphospho-undecaprenol (R05629, EC 2.7.8.13). Catalysed by phospho-N-acetylmuramoyl-pentapeptide-transferase: mraY (PKB_4523).
  MurAc(oyl-L-Ala-D-gamma-Glu-L-Lys-D-Ala-D-Ala)-diphospho-undecaprenol => Undecaprenyl-diphospho-N-acetylmuramoyl-(N-acetylglucosamine)-L-alanyl-gamma-D-glutamyl-L-lysyl-D-alanyl-D-alanine. MurAc(oyl-L-Ala-D-gamma-Glu-L-Lys-D-Ala-D-Ala)-diphospho-undecaprenol + UDP-N-acetyl-alpha-D-glucosamine <=> Undecaprenyl-diphospho-N-acetylmuramoyl-(N-acetylglucosamine)-L-alanyl-gamma-D-glutamyl-L-lysyl-D-alanyl-D-alanine + UDP (R05662, EC 2.4.1.227). Catalysed by UDP-N-acetylglucosamine--N-acetylmuramyl-(pentapeptide) pyrophosphoryl-undecaprenol N-acetylglucosamine transferase: murG (PKB_4520).
  UDP-N-acetylmuramoyl-L-alanyl-D-glutamate => UDP-N-acetylmuramoyl-L-alanyl-gamma-D-glutamyl-meso-2,6-diaminopimelate. ATP + UDP-N-acetylmuramoyl-L-alanyl-D-glutamate + meso-2,6-Diaminoheptanedioate <=> ADP + Orthophosphate + UDP-N-acetylmuramoyl-L-alanyl-gamma-D-glutamyl-meso-2,6-diaminopimelate (R02788, EC 6.3.2.13). Catalysed by UDP-N-acetylmuramoyl-L-alanyl-D-glutamate--2,6-diaminopimelate ligase: murE (PKB_4525).
  UDP-N-acetylmuramoyl-L-alanyl-gamma-D-glutamyl-meso-2,6-diaminopimelate + D-Alanyl-D-alanine => UDP-N-acetylmuramoyl-L-alanyl-D-glutamyl-6-carboxy-L-lysyl-D-alanyl-D-alanine. ATP + UDP-N-acetylmuramoyl-L-alanyl-gamma-D-glutamyl-meso-2,6-diaminopimelate + D-Alanyl-D-alanine <=> ADP + Orthophosphate + UDP-N-acetylmuramoyl-L-alanyl-D-glutamyl-6-carboxy-L-lysyl-D-alanyl-D-alanine (R04617, EC 6.3.2.10). Catalysed by UDP-N-acetylmuramoyl-tripeptide--D-alanyl-D-alanine ligase: murF.
  UDP-N-acetylmuramoyl-L-alanyl-D-glutamyl-6-carboxy-L-lysyl-D-alanyl-D-alanine + di-trans,poly-cis-Undecaprenyl phosphate => Undecaprenyl-diphospho-N-acetylmuramoyl-L-alanyl-D-glutamyl-meso-2,6-diaminopimeloyl-D-alanyl-D-alanine. UDP-N-acetylmuramoyl-L-alanyl-D-glutamyl-6-carboxy-L-lysyl-D-alanyl-D-alanine + di-trans,poly-cis-Undecaprenyl phosphate <=> UMP + Undecaprenyl-diphospho-N-acetylmuramoyl-L-alanyl-D-glutamyl-meso-2,6-diaminopimeloyl-D-alanyl-D-alanine (R05630, EC 2.7.8.13). Catalysed by phospho-N-acetylmuramoyl-pentapeptide-transferase: mraY.
  Undecaprenyl-diphospho-N-acetylmuramoyl-L-alanyl-D-glutamyl-meso-2,6-diaminopimeloyl-D-alanyl-D-alanine => Undecaprenyl-diphospho-N-acetylmuramoyl-(N-acetylglucosamine)-L-alanyl-D-glutamyl-meso-2,6-diaminopimeloyl-D-alanyl-D-alanine. Undecaprenyl-diphospho-N-acetylmuramoyl-L-alanyl-D-glutamyl-meso-2,6-diaminopimeloyl-D-alanyl-D-alanine + UDP-N-acetyl-alpha-D-glucosamine <=> Undecaprenyl-diphospho-N-acetylmuramoyl-(N-acetylglucosamine)-L-alanyl-D-glutamyl-meso-2,6-diaminopimeloyl-D-alanyl-D-alanine + UDP (R05032, EC 2.4.1.227). Catalysed by UDP-N-acetylglucosamine--N-acetylmuramyl-(pentapeptide) pyrophosphoryl-undecaprenol N-acetylglucosamine transferase: murG.
  UDP-N-acetyl-3-(1-carboxyvinyl)-D-glucosamine => UDP-N-acetylmuramate. UDP-N-acetylmuramate + NADP+ <=> UDP-N-acetyl-3-(1-carboxyvinyl)-D-glucosamine + NADPH + H+ (R03192, EC 1.3.1.98). Catalysed by UDP-N-acetylmuramate dehydrogenase: murB.
  D-Alanine <=> D-Alanyl-D-alanine. ATP + 2 D-Alanine <=> ADP + Orthophosphate + D-Alanyl-D-alanine (R01150, EC 6.3.2.4). Catalysed by D-alanine-D-alanine ligase: ddlA (PKB_3504), ddl (PKB_4518).
  trans,trans-Farnesyl diphosphate => di-trans,poly-cis-Undecaprenyl diphosphate. trans,trans-Farnesyl diphosphate + 8 Isopentenyl diphosphate <=> di-trans,poly-cis-Undecaprenyl diphosphate + 8 Diphosphate (R06447, EC 2.5.1.31). Catalysed by undecaprenyl diphosphate synthase: uppS (PKB_1222).
  di-trans,poly-cis-Undecaprenyl diphosphate => di-trans,poly-cis-Undecaprenyl phosphate. di-trans,poly-cis-Undecaprenyl diphosphate + H2O <=> di-trans,poly-cis-Undecaprenyl phosphate + Orthophosphate (R05627, EC 3.6.1.27). Catalysed by undecaprenyl-diphosphatase: uppP (PKB_2881); undecaprenyl-diphosphatase: PKB_1936.

## Other genes on the map
  mtgA (PKB_0397): Monofunctional biosynthetic peptidoglycan transglycosylase [K03814; EC 2.4.99.28]
  mrcA (PKB_5352): Penicillin-binding protein 1A [K05366; EC 2.4.99.28, 3.4.16.4]
  mrcB (PKB_4931): Penicillin-binding protein 1B [K05365; EC 2.4.99.28, 3.4.16.4]
  mrdA (PKB_0712): Penicillin-binding protein 2 [K05515; EC 3.4.16.4]
  ftsI (PKB_4526): Peptidoglycan synthase FtsI [K03587; EC 3.4.16.4]
  dacC (PKB_0716): D-alanyl-D-alanine carboxypeptidase dacC [K07258; EC 3.4.16.4]
  PKB_3823: putative D-alanyl-D-alanine carboxypeptidase [K07259; EC 3.4.16.4, 3.4.21.-]
